Organism: Leuconostoc citreum KM20. Proteins placed by automatic annotation (unreviewed entries).

Member: glucosamine-1-phosphate N-acetyltransferase (EC 2.3.1.157); UDP-N-acetylglucosamine diphosphorylase (EC 2.7.7.23). Genes: glmU (LCK_01351, B1N073)
  alpha-D-glucosamine 1-phosphate + acetyl-CoA = N-acetyl-alpha-D-glucosamine 1-phosphate + CoA + H(+) [RHEA:13725]
  N-acetyl-alpha-D-glucosamine 1-phosphate + UTP + H(+) = UDP-N-acetyl-alpha-D-glucosamine + diphosphate [RHEA:13509]

Pathway: LPS lipid A biosynthesis (bacterial outer membrane biogenesis) in Leuconostoc citreum KM20.
